A KEGG organism pathway
Organism: Lactobacillus helsingborgensis (Prokaryotes > Bacteria > Bacilli > Lactobacillus)
Genes are placed on KEGG's reference pathway by orthology. The organism may not use every step.

[Reactions]
* Propanoyl phosphate <=> Propanoyl-CoA. Propanoyl-CoA + Orthophosphate <=> Propanoyl phosphate + CoA (R00921, EC 2.3.1.8). Catalysed by phosphate acetyltransferase: pta (DLD54_03330).
* Propanoate <=> Propanoyl-CoA. Acetyl-CoA + Propanoate <=> Acetate + Propanoyl-CoA (R00928, EC 2.8.3.1). Catalysed by propionate CoA-transferase: DLD54_00530.
* Propanoate <=> Propanoyl phosphate. ATP + Propanoate <=> ADP + Propanoyl phosphate (R01353, EC 2.7.2.1). Catalysed by acetate kinase: DLD54_03515.
* 2-Hydroxybutanoic acid <=> 2-Oxobutanoate. 2-Hydroxybutanoic acid + NAD+ <=> 2-Oxobutanoate + NADH + H+ (R01000, EC 1.1.1.27). Catalysed by L-lactate dehydrogenase: DLD54_01685, DLD54_04805, DLD54_06940.
* (S)-Lactate <=> Lactoyl-CoA. Lactoyl-CoA + Propanoate <=> (S)-Lactate + Propanoyl-CoA (R01449, EC 2.8.3.1). Catalysed by propionate CoA-transferase: DLD54_00530.

This pathway is Propanoate metabolism - Lactobacillus helsingborgensis.
KEGG pathway lhs00640
Class: Metabolism > Carbohydrate metabolism
